Non-phosphorylated Entner-Doudoroff pathway in Phycicoccus endophyticus JCM 31784

Genome GCF_014395645.1 (Actinomycetota); 8 of 11 orthologous groups present.

- Gdh, Glucose 1-dehydrogenase (COG1063; EC 1.1.1.47): H9L10_RS01045 (WP_166101575.1, 340 aa), H9L10_RS01050 (WP_166101572.1, 364 aa), H9L10_RS07125 (WP_166105096.1, 338 aa), H9L10_RS11160 (WP_166102667.1, 373 aa), H9L10_RS11395 (WP_166102767.1, 346 aa), H9L10_RS11620 (WP_166104776.1, 399 aa), H9L10_RS11785 (WP_166104861.1, 351 aa), H9L10_RS15370 (WP_166099165.1, 337 aa)
  (1) D-glucose + NADP(+) = D-glucono-1,5-lactone + NADPH + H(+). (2) D-glucose + NAD(+) = D-glucono-1,5-lactone + NADH + H(+)
- GntK, Gluconate kinase (COG3265; EC 2.7.1.12): H9L10_RS12290 (WP_229661966.1, 177 aa)
  D-gluconate + ATP = 6-phospho-D-gluconate + ADP + H(+)
- GntF, Gluconate kinase (COG1070; EC 2.7.1.12): H9L10_RS01020 (WP_187566717.1, 541 aa), H9L10_RS02455 (WP_166103283.1, 471 aa), H9L10_RS08900 (WP_166104025.1, 508 aa), H9L10_RS08920 (WP_166104013.1, 490 aa), H9L10_RS11790 (WP_166104864.1, 485 aa), H9L10_RS12595 (WP_166102931.1, 472 aa)
  D-gluconate + ATP = 6-phospho-D-gluconate + ADP + H(+)
- Gad, Gluconate dehydratase (COG4948; EC 4.2.1.39): H9L10_RS10695 (WP_166100229.1, 332 aa)
  D-gluconate = 2-dehydro-3-deoxy-D-gluconate + H2O
- CutA, Glyceraldehyde dehydrogenase large chain (COG1529; EC 1.2.99.8): H9L10_RS02030 (WP_166103596.1, 801 aa), H9L10_RS10245 (WP_166100028.1, 827 aa)
  D-glyceraldehyde + A + H2O = (R)-glycerate + AH2 + H(+)
- CutB, Glyceraldehyde dehydrogenase medium chain (COG1319; EC 1.2.99.8): H9L10_RS02040 (WP_166103602.1, 290 aa), H9L10_RS10240 (WP_166100026.1, 282 aa)
  D-glyceraldehyde + A + H2O = (R)-glycerate + AH2 + H(+)
- CutC, Glyceraldehyde dehydrogenase small chain (COG2080; EC 1.2.99.8): H9L10_RS02035 (WP_166103599.1, 179 aa), H9L10_RS10250 (WP_166100030.1, 161 aa)
  D-glyceraldehyde + A + H2O = (R)-glycerate + AH2 + H(+)
- GarK, Glycerate 2-kinase (COG1929; EC 2.7.1.165): H9L10_RS07000 (WP_166105200.1, 388 aa), H9L10_RS13875 (WP_166104282.1, 384 aa)
  (R)-glycerate + ATP = (2R)-2-phosphoglycerate + ADP + H(+)
Not found in this genome: Gld (COG2303), Gnl (COG3386), GckA (COG2379)
